Ligand: LAMA5
Organism: Bos taurus

Receptors in cell-cell communication lists:
1. BCAM (Basal cell adhesion molecule): listed by ConnectomeDB2025; inferred from the human pair; PMID 11133776, 12244066
2. CD44 (CD44 antigen): listed by ConnectomeDB2025; inferred from the human pair; PMID 15256450
3. DAG1 (Dystroglycan 1): listed by ConnectomeDB2025; inferred from the human pair; PMID 14701821, 16709410
4. ITGA3 (Integrin alpha-3): listed by ConnectomeDB2025; inferred from the human pair; PMID 16413178, 9624186
5. ITGA6: listed by ConnectomeDB2025; inferred from the human pair; PMID 10194432, 16413178
6. ITGA7: listed by ConnectomeDB2025; inferred from the human pair; PMID 16413178
7. ITGB1 (Integrin beta-1): listed by ConnectomeDB2025; inferred from the human pair; PMID 10194432, 16413178, 9624186
8. ITGB4: listed by ConnectomeDB2025; inferred from the human pair; PMID 16413178